Pathway: Valine, leucine and isoleucine biosynthesis - Bradyrhizobium sediminis
KEGG pathway bsei00290
Organism: Bradyrhizobium sediminis (Prokaryotes > Bacteria > Alphaproteobacteria > Bradyrhizobium)
Projected from a reference pathway through KEGG orthologs, so not all of it need apply to this organism.
Only part of this genome's gene assignments is listed here.
Class: Metabolism > Amino acid metabolism

Valine/isoleucine biosynthesis, pyruvate => valine / 2-oxobutanoate => isoleucine (module M00019, complete in this genome)
1. Pyruvate => (S)-2-Acetolactate. (S)-2-Acetolactate + CO2 <=> 2 Pyruvate (R00226, EC 2.2.1.6). Catalysed by acetolactate synthase I/II/III large subunit: KMZ68_07135; acetolactate synthase I/III small subunit: ilvN (KMZ68_20605).
2. (S)-2-Acetolactate <=> 3-Hydroxy-3-methyl-2-oxobutanoic acid (R05071, EC 1.1.1.86). Catalysed by ketol-acid reductoisomerase: ilvC (KMZ68_20590).
3. 3-Hydroxy-3-methyl-2-oxobutanoic acid <=> (R)-2,3-Dihydroxy-3-methylbutanoate. (R)-2,3-Dihydroxy-3-methylbutanoate + NADP+ <=> 3-Hydroxy-3-methyl-2-oxobutanoic acid + NADPH + H+ (R04440, EC 1.1.1.86). Catalysed by ketol-acid reductoisomerase: ilvC.
* Alternative to steps 2-3: (S)-2-Acetolactate => (R)-2,3-Dihydroxy-3-methylbutanoate. (R)-2,3-Dihydroxy-3-methylbutanoate + NADP+ <=> (S)-2-Acetolactate + NADPH + H+ (R04439, EC 1.1.1.86). Catalysed by ketol-acid reductoisomerase: ilvC.
4. (R)-2,3-Dihydroxy-3-methylbutanoate => 3-Methyl-2-oxobutanoic acid. (R)-2,3-Dihydroxy-3-methylbutanoate <=> 3-Methyl-2-oxobutanoic acid + H2O (R04441, EC 4.2.1.9). Catalysed by dihydroxy-acid dehydratase: ilvD (KMZ68_04395), ilvD (KMZ68_14600), ilvD (KMZ68_19975).
5. 3-Methyl-2-oxobutanoic acid => L-Valine. L-Valine + 2-Oxoglutarate <=> 3-Methyl-2-oxobutanoic acid + L-Glutamate (R01214, EC 2.6.1.42). Catalysed by branched-chain amino acid aminotransferase: KMZ68_21855.
6. New starting compound: 2-Oxobutanoate => (S)-2-Aceto-2-hydroxybutanoate. Pyruvate + 2-Oxobutanoate <=> (S)-2-Aceto-2-hydroxybutanoate + CO2 (R08648, EC 2.2.1.6). Catalysed by acetolactate synthase I/II/III large subunit: KMZ68_07135; acetolactate synthase I/III small subunit: ilvN.
7. (S)-2-Aceto-2-hydroxybutanoate <=> (R)-3-Hydroxy-3-methyl-2-oxopentanoate (R05069, EC 1.1.1.86). Catalysed by ketol-acid reductoisomerase: ilvC.
8. (R)-3-Hydroxy-3-methyl-2-oxopentanoate <=> (R)-2,3-Dihydroxy-3-methylpentanoate. (R)-2,3-Dihydroxy-3-methylpentanoate + NADP+ <=> (R)-3-Hydroxy-3-methyl-2-oxopentanoate + NADPH + H+ (R05068, EC 1.1.1.86). Catalysed by ketol-acid reductoisomerase: ilvC.
9. (R)-2,3-Dihydroxy-3-methylpentanoate => (S)-3-Methyl-2-oxopentanoic acid. (R)-2,3-Dihydroxy-3-methylpentanoate <=> (S)-3-Methyl-2-oxopentanoic acid + H2O (R05070, EC 4.2.1.9). Catalysed by dihydroxy-acid dehydratase: ilvD.
10. (S)-3-Methyl-2-oxopentanoic acid => L-Isoleucine. L-Isoleucine + 2-Oxoglutarate <=> (S)-3-Methyl-2-oxopentanoic acid + L-Glutamate (R02199, EC 2.6.1.42). Catalysed by branched-chain amino acid aminotransferase: KMZ68_21855.

Leucine biosynthesis, 2-oxoisovalerate => 2-oxoisocaproate (module M00432, complete in this genome)
1. 3-Methyl-2-oxobutanoic acid + Acetyl-CoA => alpha-Isopropylmalate. alpha-Isopropylmalate + CoA <=> Acetyl-CoA + 3-Methyl-2-oxobutanoic acid + H2O (R01213, EC 2.3.3.13). Catalysed by 2-isopropylmalate synthase: cimA (KMZ68_10805), KMZ68_20480.
2. alpha-Isopropylmalate <=> (2R,3S)-3-Isopropylmalate. alpha-Isopropylmalate <=> 2-Isopropylmaleate + H2O (R03968, EC 4.2.1.33). Catalysed by 3-isopropylmalate/(R)-2-methylmalate dehydratase large subunit: leuC (KMZ68_01715); 3-isopropylmalate/(R)-2-methylmalate dehydratase small subunit: leuD (KMZ68_01680). Then: (2R,3S)-3-Isopropylmalate <=> 2-Isopropylmaleate + H2O (R04001, EC 4.2.1.33). Catalysed by 3-isopropylmalate/(R)-2-methylmalate dehydratase large subunit: leuC; 3-isopropylmalate/(R)-2-methylmalate dehydratase small subunit: leuD.
3. (2R,3S)-3-Isopropylmalate => 4-Methyl-2-oxopentanoate. Reaction R04426 then R01652.

Further reactions
* (R)-2-Methylmalate => 2-Methylmaleate. (R)-2-Methylmalate <=> 2-Methylmaleate + H2O (R03896, EC 4.2.1.35). Catalysed by 3-isopropylmalate/(R)-2-methylmalate dehydratase large subunit: leuC; 3-isopropylmalate/(R)-2-methylmalate dehydratase small subunit: leuD.
* 2-Methylmaleate => D-erythro-3-Methylmalate. 2-Methylmaleate + H2O <=> D-erythro-3-Methylmalate (R03898, EC 4.2.1.35). Catalysed by 3-isopropylmalate/(R)-2-methylmalate dehydratase large subunit: leuC; 3-isopropylmalate/(R)-2-methylmalate dehydratase small subunit: leuD.
* L-Leucine <=> 4-Methyl-2-oxopentanoate. L-Leucine + 2-Oxoglutarate <=> 4-Methyl-2-oxopentanoate + L-Glutamate (R01090, EC 2.6.1.42). Catalysed by branched-chain amino acid aminotransferase: KMZ68_21855.

Modules complete in this genome
* Valine/isoleucine biosynthesis, pyruvate => valine / 2-oxobutanoate => isoleucine (M00019)
* Isoleucine biosynthesis, threonine => 2-oxobutanoate => isoleucine (M00570)
* Leucine biosynthesis, 2-oxoisovalerate => 2-oxoisocaproate (M00432)
